Phenylalanine, tyrosine and tryptophan biosynthesis - Chitinophaga pendula
KEGG pathway chf00400
Organism: Chitinophaga pendula (Prokaryotes > Bacteria > Bacteroidota > Chitinophaga)
The steps and any description are KEGG's general ones. This genome's genes are matched to them by orthology.
Only part of this genome's gene assignments is listed here.
Class: Metabolism > Amino acid metabolism

Tryptophan biosynthesis, chorismate => tryptophan (module M00023, complete in this genome)
1) Chorismate => Anthranilate. Chorismate + Ammonia <=> Anthranilate + Pyruvate + H2O (R00985, EC 4.1.3.27). Catalysed by anthranilate synthase component I: KTO58_17955; anthranilate synthase component II: KTO58_17950. Alternatively: Chorismate + L-Glutamine <=> Anthranilate + Pyruvate + L-Glutamate (R00986, EC 4.1.3.27). Catalysed by anthranilate synthase component I: KTO58_17955; anthranilate synthase component II: KTO58_17950.
2) Anthranilate <=> N-(5-Phospho-D-ribosyl)anthranilate. N-(5-Phospho-D-ribosyl)anthranilate + Diphosphate <=> Anthranilate + 5-Phospho-alpha-D-ribose 1-diphosphate (R01073, EC 2.4.2.18). Catalysed by anthranilate phosphoribosyltransferase: trpD (KTO58_17945).
3) N-(5-Phospho-D-ribosyl)anthranilate <=> 1-(2-Carboxyphenylamino)-1-deoxy-D-ribulose 5-phosphate (R03509, EC 5.3.1.24). Catalysed by phosphoribosylanthranilate isomerase: KTO58_17935.
4) 1-(2-Carboxyphenylamino)-1-deoxy-D-ribulose 5-phosphate <=> Indoleglycerol phosphate. 1-(2-Carboxyphenylamino)-1-deoxy-D-ribulose 5-phosphate <=> Indoleglycerol phosphate + CO2 + H2O (R03508, EC 4.1.1.48). Catalysed by indole-3-glycerol phosphate synthase: trpC (KTO58_17940).
5) Indoleglycerol phosphate <=> L-Tryptophan. L-Serine + Indoleglycerol phosphate <=> L-Tryptophan + D-Glyceraldehyde 3-phosphate + H2O (R02722, EC 4.2.1.20). Catalysed by tryptophan synthase alpha chain: trpA (KTO58_17925); tryptophan synthase beta chain: trpB (KTO58_17930).

Shikimate pathway, phosphoenolpyruvate + erythrose-4P => chorismate (module M00022, partly present)
1) Phosphoenolpyruvate + D-Erythrose 4-phosphate => 2-Dehydro-3-deoxy-D-arabino-heptonate 7-phosphate. Reaction R01826.
2) 2-Dehydro-3-deoxy-D-arabino-heptonate 7-phosphate => 3-Dehydroquinate. 2-Dehydro-3-deoxy-D-arabino-heptonate 7-phosphate <=> 3-Dehydroquinate + Orthophosphate (R03083, EC 4.2.3.4). Catalysed by 3-dehydroquinate synthase: aroB (KTO58_17315), KTO58_27115.
3) 3-Dehydroquinate <=> 3-Dehydroshikimate. 3-Dehydroquinate <=> 3-Dehydroshikimate + H2O (R03084, EC 4.2.1.10). Catalysed by 3-dehydroquinate dehydratase II: aroQ (KTO58_15880).
4) 3-Dehydroshikimate <=> Shikimate. Reaction R02413.
5) Shikimate => Shikimate 3-phosphate. ATP + Shikimate <=> ADP + Shikimate 3-phosphate (R02412, EC 2.7.1.71). Catalysed by shikimate kinase: KTO58_03925.
6) Shikimate 3-phosphate <=> 5-O-(1-Carboxyvinyl)-3-phosphoshikimate. Phosphoenolpyruvate + Shikimate 3-phosphate <=> Orthophosphate + 5-O-(1-Carboxyvinyl)-3-phosphoshikimate (R03460, EC 2.5.1.19). Catalysed by 3-phosphoshikimate 1-carboxyvinyltransferase: aroA (KTO58_17310).
7) 5-O-(1-Carboxyvinyl)-3-phosphoshikimate => Chorismate. 5-O-(1-Carboxyvinyl)-3-phosphoshikimate <=> Chorismate + Orthophosphate (R01714, EC 4.2.3.5). Catalysed by chorismate synthase: KTO58_17305.

Phenylalanine biosynthesis, chorismate => phenylpyruvate => phenylalanine (module M00024, partly present)
1) Chorismate <=> Prephenate (R01715, EC 5.4.99.5). Catalysed by chorismate mutase: KTO58_17320.
2) Prephenate => Phenylpyruvate. Prephenate <=> Phenylpyruvate + H2O + CO2 (R01373, EC 4.2.1.51). Catalysed by prephenate dehydratase: KTO58_17335.
3) Phenylpyruvate <=> L-Phenylalanine. L-Phenylalanine + 2-Oxoglutarate <=> Phenylpyruvate + L-Glutamate (R00694, EC 2.6.1.1, 2.6.1.9). Catalysed by aspartate aminotransferase: KTO58_03995, KTO58_18510, KTO58_24520; histidinol-phosphate aminotransferase: hisC (KTO58_17965).

Tyrosine biosynthesis, chorismate => HPP => tyrosine (module M00025, partly present)
1) Chorismate <=> Prephenate. Reaction R01715 (KTO58_17320), as in step 1 of module M00024.
2) Prephenate <=> 3-(4-Hydroxyphenyl)pyruvate. Prephenate + NAD+ <=> 3-(4-Hydroxyphenyl)pyruvate + CO2 + NADH + H+ (R01728, EC 1.3.1.12). Catalysed by prephenate dehydrogenase: KTO58_17325.
3) 3-(4-Hydroxyphenyl)pyruvate <=> L-Tyrosine. L-Tyrosine + 2-Oxoglutarate <=> 3-(4-Hydroxyphenyl)pyruvate + L-Glutamate (R00734, EC 2.6.1.1, 2.6.1.9). Catalysed by aspartate aminotransferase: KTO58_03995, KTO58_18510, KTO58_24520; histidinol-phosphate aminotransferase: hisC.

Further reactions
  L-Arogenate => L-Phenylalanine. L-Arogenate <=> L-Phenylalanine + H2O + CO2 (R00691, EC 4.2.1.51). Catalysed by prephenate dehydratase: KTO58_17335.
  Indoleglycerol phosphate <=> Indole. Indoleglycerol phosphate <=> Indole + D-Glyceraldehyde 3-phosphate (R02340, EC 4.2.1.20). Catalysed by tryptophan synthase alpha chain: trpA; tryptophan synthase beta chain: trpB.
  Indole => L-Tryptophan. L-Serine + Indole <=> L-Tryptophan + H2O (R00674, EC 4.2.1.20). Catalysed by tryptophan synthase alpha chain: trpA; tryptophan synthase beta chain: trpB.

Modules complete in this genome
  Tryptophan biosynthesis, chorismate => tryptophan (M00023)
